Organism: Secundilactobacillus malefermentans. Proteins placed by automatic annotation (unreviewed entries).

Sub-pathway: FMN from riboflavin (ATP route)
Step 1 of 1: riboflavin kinase (EC 2.7.1.26); FAD synthase (EC 2.7.7.2). Genes: C5L31_001272 (A0A4R5NNJ1)
  riboflavin + ATP = FMN + ADP + H(+) [RHEA:14357]
  FMN + ATP + H(+) = FAD + diphosphate [RHEA:17237]

Pathway: FMN biosynthesis (cofactor biosynthesis) in Secundilactobacillus malefermentans.
